One subsystem of AGORA2 Enterococcus faecalis ERR1203921, a genome-scale metabolic model of Enterococcus faecalis ERR1203921, version 2.01: 10 reactions and 11 genes.

1. acyl-carrier protein synthase, EC 2.7.8.7
   apoprotein + CoA → acyl carrier protein + H+ + adenosine 3,5-bismonophosphate(4-)  (cytosol)
   Genes: ERR1203921.contigs.RAST.CDS.550

2. 3-methyl-2-oxobutanoate hydroxymethyltransferase, EC 2.1.2.11
   3-methyl-2-oxobutanoate + H2O + 5,10-Methylenetetrahydrofolate → 2-Dehydropantoate + 5,6,7,8-Tetrahydrofolate  (cytosol)
   Genes: ERR1203921.contigs.RAST.CDS.565

3. 2 dehydropantoate 2 reductase, EC 1.1.1.169
   2-Dehydropantoate + H+ + NADPH ⇌ NADP+ + (R)-Pantoate  (cytosol)
   Genes: ERR1203921.contigs.RAST.CDS.2215 or ERR1203921.contigs.RAST.CDS.2148 or ERR1203921.contigs.RAST.CDS.1565

4. pantothenate synthase, EC 6.3.2.1
   beta-alanine + ATP + (R)-Pantoate → AMP + H+ + (R)-Pantothenate + Diphosphate  (cytosol)
   Genes: ERR1203921.contigs.RAST.CDS.566

5. Pantothenate Kinase, EC 2.7.1.33
   ATP + (R)-Pantothenate → D-4-Phosphopantothenate + ADP + H+  (cytosol)
   Genes: ERR1203921.contigs.RAST.CDS.1944

6. Phosphopantothenate-Cysteine Ligase, EC 6.3.2.-, 6.3.2.5
   D-4-Phosphopantothenate + ATP + L-cysteine → N-((R)-4-Phosphopantothenoyl)-L-cysteine + AMP + H+ + Diphosphate  (cytosol)
   Genes: ERR1203921.contigs.RAST.CDS.2451

7. Phosphopantothenoylcysteine Decarboxylase, EC 4.1.1.36
   N-((R)-4-Phosphopantothenoyl)-L-cysteine + H+ → CO2 + Pantetheine 4-phosphate  (cytosol)
   Genes: ERR1203921.contigs.RAST.CDS.2451 and ERR1203921.contigs.RAST.CDS.2452

8. Phosphopantetheine Adenylyltransferase (Ec 2.7.7.3)
   ATP + H+ + Pantetheine 4-phosphate → Dephospho-CoA + Diphosphate  (cytosol)
   Genes: ERR1203921.contigs.RAST.CDS.1559

9. Dephospho Coenzyme A Kinase, EC 2.7.1.24
   ATP + Dephospho-CoA → ADP + CoA + H+  (cytosol)
   Genes: ERR1203921.contigs.RAST.CDS.494

10. (R)-4-Phosphopantothenate:L-Cysteine Ligase Ec:6.3.2.5
   D-4-Phosphopantothenate + CTP + L-cysteine → N-((R)-4-Phosphopantothenoyl)-L-cysteine + CMP + H+ + Diphosphate  (cytosol)
   Genes: ERR1203921.contigs.RAST.CDS.2451

Genes: ERR1203921.contigs.RAST.CDS.550, ERR1203921.contigs.RAST.CDS.494, ERR1203921.contigs.RAST.CDS.2215, ERR1203921.contigs.RAST.CDS.2148, ERR1203921.contigs.RAST.CDS.1565, ERR1203921.contigs.RAST.CDS.565, ERR1203921.contigs.RAST.CDS.566, ERR1203921.contigs.RAST.CDS.1944, ERR1203921.contigs.RAST.CDS.2451, ERR1203921.contigs.RAST.CDS.2452, ERR1203921.contigs.RAST.CDS.1559

Subsystem: CoA synthesis